Organism: Tricholomella constricta. Proteins placed by automatic annotation (unreviewed entries).

Sub-pathway: N(2)-acetyl-L-ornithine from L-glutamate
Step 1 of 4: amino-acid N-acetyltransferase (EC 2.3.1.1). Genes: D9615_001390 (A0A8H5HKL3)
  L-glutamate + acetyl-CoA = N-acetyl-L-glutamate + CoA + H(+) [RHEA:24292]
Step 1 of 4: amino-acid N-acetyltransferase (EC 2.3.1.1); glutamate N-acetyltransferase (EC 2.3.1.35). Genes: D9615_006021 (A0A8H5M362)
  L-glutamate + acetyl-CoA = N-acetyl-L-glutamate + CoA + H(+) [RHEA:24292]
  N(2)-acetyl-L-ornithine + L-glutamate = N-acetyl-L-glutamate + L-ornithine [RHEA:15349]
Step 2 of 4: acetylglutamate kinase (EC 2.7.2.8). Genes: D9615_005582 (A0A8H5HE17)
  N-acetyl-L-glutamate + ATP = N-acetyl-L-glutamyl 5-phosphate + ADP [RHEA:14629]

Not placed at a step:
Other members. Genes: D9615_003743 (A0A8H5HHL7), D9615_000165 (A0A8H5HR17)

Pathway: L-arginine biosynthesis (amino-acid biosynthesis) in Tricholomella constricta.
